Protein lipoylation via exogenous pathway in Heyndrickxia oleronia

Class: Protein modification. Proteins placed by automatic annotation (unreviewed entries).

Sub-pathway: protein N(6)-(lipoyl)lysine from lipoate
Step 1 of 2: lipoate--protein ligase (EC 6.3.1.20). Genes: BWZ43_16015 (A0A8E2LEQ1)
  L-lysyl-[lipoyl-carrier protein] + (R)-lipoate + ATP = N(6)-[(R)-lipoyl]-L-lysyl-[lipoyl-carrier protein] + AMP + diphosphate + H(+) [RHEA:49288]
